Organism: Aliirhizobium wenxiniae. Proteins placed by automatic annotation (unreviewed entries).

Member: ethanolamine ammonia-lyase (EC 4.3.1.7). Genes: eutB (HNQ72_001544, A0A7W9Y4A3), eutC (HNQ72_001543, A0A7W9Y4B7)
  ethanolamine = acetaldehyde + NH4(+) [RHEA:15313]

Pathway: ethanolamine degradation (amine and polyamine degradation) in Aliirhizobium wenxiniae.
